Taurine biosynthesis in Gopherus evgoodei

Class: Organosulfur biosynthesis. Proteins placed by automatic annotation (unreviewed entries).

Sub-pathway: hypotaurine from L-cysteine
Step 1 of 2: cysteine dioxygenase (EC 1.13.11.20). Genes: CDO1 (A0A8C4WC24)
  L-cysteine + O2 = 3-sulfino-L-alanine + H(+) [RHEA:20441]
